MapMan bin: Protein homeostasis > ubiquitin-proteasome system > N-degron pathways > Arg/N-degron pathway > N-terminal modification
Species: Davidia involucrata
Database: MapMan bin assignment (PLAZA 5.0)
Identifier: 19.2.1.2.1
Parent bin: Protein homeostasis > ubiquitin-proteasome system > N-degron pathways > Arg/N-degron pathway
Child terms with annotated genes: Protein homeostasis > ubiquitin-proteasome system > N-degron pathways > Arg/N-degron pathway > N-terminal modification > cysteine oxidase (PCO) (12); Protein homeostasis > ubiquitin-proteasome system > N-degron pathways > Arg/N-degron pathway > N-terminal modification > arginyl-tRNA-protein transferase (ATE) (2); Protein homeostasis > ubiquitin-proteasome system > N-degron pathways > Arg/N-degron pathway > N-terminal modification > Nt-glutamine amidase (NTAQ) (1); Protein homeostasis > ubiquitin-proteasome system > N-degron pathways > Arg/N-degron pathway > N-terminal modification > Nt-asparagine amidase (NTAN) (1)

Protein homeostasis > ubiquitin-proteasome system > N-degron pathways > Arg/N-degron pathway > N-terminal modification > cysteine oxidase (PCO) (12):
- Dinv38673
- Dinv38614
- Dinv06521
- Dinv01706
- Dinv05566
- Dinv36854
- Dinv25058
- Dinv33732
- Dinv34210
- Dinv16785
- Dinv07703
- Dinv40691

Protein homeostasis > ubiquitin-proteasome system > N-degron pathways > Arg/N-degron pathway > N-terminal modification > arginyl-tRNA-protein transferase (ATE) (2):
- Dinv34395
- Dinv17981

Protein homeostasis > ubiquitin-proteasome system > N-degron pathways > Arg/N-degron pathway > N-terminal modification > Nt-glutamine amidase (NTAQ) (1):
Dinv39605

Protein homeostasis > ubiquitin-proteasome system > N-degron pathways > Arg/N-degron pathway > N-terminal modification > Nt-asparagine amidase (NTAN) (1):
Dinv43490
